# PGSC0003DMG401031196 targets

Organism: Solanum tuberosum
Source: PlantRegMap
Method: promoter motif matches that lie in conserved elements or pass the FunTFBS conservation filter

Targets with a functional binding site (FunTFBS) (44):
PGSC0003DMG400001801, PGSC0003DMG400002151, PGSC0003DMG400002998, PGSC0003DMG400006103, PGSC0003DMG400006123, PGSC0003DMG400006146, PGSC0003DMG400006360, PGSC0003DMG400007440, PGSC0003DMG400009324, PGSC0003DMG400009393, PGSC0003DMG400010030, PGSC0003DMG400010629, PGSC0003DMG400011177, PGSC0003DMG400011250, PGSC0003DMG400011334, PGSC0003DMG400011503, PGSC0003DMG400011851, PGSC0003DMG400012201, PGSC0003DMG400012308, PGSC0003DMG400014822, PGSC0003DMG400015178, PGSC0003DMG400018830, PGSC0003DMG400019126, PGSC0003DMG400021327, PGSC0003DMG400022250,
PGSC0003DMG400024395, PGSC0003DMG400024653, PGSC0003DMG400029175, PGSC0003DMG400029544, PGSC0003DMG400029634, PGSC0003DMG400029635, PGSC0003DMG400031067, PGSC0003DMG400031104, PGSC0003DMG400031755, PGSC0003DMG400042301, PGSC0003DMG400044387, PGSC0003DMG401009323, PGSC0003DMG401030325, PGSC0003DMG401032161, PGSC0003DMG402009392, PGSC0003DMG402012477, PGSC0003DMG402026940, PGSC0003DMG402031322, PGSC0003DMG402032161

Targets with a motif in a conserved element (68):
PGSC0003DMG400040483, PGSC0003DMG400014362, PGSC0003DMG402009929, PGSC0003DMG400028140, PGSC0003DMG401016449, PGSC0003DMG400025623, PGSC0003DMG400030410, PGSC0003DMG402015455, PGSC0003DMG400027046, PGSC0003DMG400019236, PGSC0003DMG400019408, PGSC0003DMG400004620, PGSC0003DMG401034099, PGSC0003DMG400013367, PGSC0003DMG401019715, PGSC0003DMG400007318, PGSC0003DMG402024877, PGSC0003DMG401016183, PGSC0003DMG400031295, PGSC0003DMG400041436, PGSC0003DMG400019447, PGSC0003DMG400015760, PGSC0003DMG400022548, PGSC0003DMG400009449, PGSC0003DMG401001401,
PGSC0003DMG400031822, PGSC0003DMG400023738, PGSC0003DMG400002067, PGSC0003DMG400002792, PGSC0003DMG402019059, PGSC0003DMG400008493, PGSC0003DMG400007521, PGSC0003DMG400031136, PGSC0003DMG400035274, PGSC0003DMG400008056, PGSC0003DMG400033029, PGSC0003DMG400019623, PGSC0003DMG400021360, PGSC0003DMG400024507, PGSC0003DMG400028226, PGSC0003DMG400019744, PGSC0003DMG400002645, PGSC0003DMG400007384, PGSC0003DMG400012628, PGSC0003DMG402028564, PGSC0003DMG400024504, PGSC0003DMG400015801, PGSC0003DMG400023518, PGSC0003DMG400016603, PGSC0003DMG400014732,
PGSC0003DMG400009359, PGSC0003DMG400010010, PGSC0003DMG400011136, PGSC0003DMG400031035, PGSC0003DMG401019640, PGSC0003DMG400012582, PGSC0003DMG400000404, PGSC0003DMG400019413, PGSC0003DMG400027770, PGSC0003DMG400007123, PGSC0003DMG400004010, PGSC0003DMG402030679, PGSC0003DMG400033043, PGSC0003DMG400005476, PGSC0003DMG400033565, PGSC0003DMG401018530, PCM8, PGSC0003DMG400010131
